A KEGG organism pathway
Organism: Candidatus Nitrosocosmicus oleophilus (Prokaryotes > Archaea > Nitrososphaerota > Nitrosocosmicus)
Genes are placed on KEGG's reference pathway by orthology. The organism may not use every step.

[Reactions]
* trans-3-Chloro-2-propene-1-ol => trans-3-Chloroallyl aldehyde. trans-3-Chloro-2-propene-1-ol + NAD+ <=> trans-3-Chloroallyl aldehyde + NADH + H+ (R05233, EC 1.1.1.1). Catalysed by alcohol dehydrogenase, propanol-preferring: adh (NMY3_01181), NMY3_01336, NMY3_02206.
* cis-3-Chloro-2-propene-1-ol => cis-3-Chloroallyl aldehyde. cis-3-Chloro-2-propene-1-ol + NAD+ <=> cis-3-Chloroallyl aldehyde + NADH + H+ (R05234, EC 1.1.1.1). Catalysed by alcohol dehydrogenase, propanol-preferring: adh, NMY3_01336, NMY3_02206.

[Compounds on the reference map, across all species]
CO2; Acetyl-CoA; Glyoxylate; Formate; Formaldehyde; Acetaldehyde; Glycolate; Oxalate; 3-Oxopropanoate; CO; Ethylene glycol; Acetylene; Dichloromethane; Ethylene; Ethylene oxide; trans-1,3-Dichloropropene; cis-1,3-Dichloropropene; trans-3-Chloro-2-propene-1-ol; cis-3-Chloro-2-propene-1-ol; trans-3-Chloroallyl aldehyde; trans-3-Chloroacrylic acid; cis-3-Chloroacrylic acid; 1,2-Dichloroethane; 2-Chloroethanol; Chloroacetaldehyde; Chloroacetic acid; Tetrachloroethene; Trichloroethene; trans-1,2-Dichloroethene; cis-1,2-Dichloroethene; Vinyl chloride; Trichloroethanol; TCE epoxide; Dichloroacetate; Trichloroacetate; Chloral; cis-3-Chloroallyl aldehyde; 1,1,1-Trichloroethane; 1,1-Dichloroethane; Chloroethane; Chloroethylene oxide; 2-Hydroxyethyl-CoM; 2-Chloro-2-hydroxyethyl-CoM

The pathway described above: Chloroalkane and chloroalkene degradation - Candidatus Nitrosocosmicus oleophilus
KEGG pathway taa00625
Class: Metabolism > Xenobiotics biodegradation and metabolism

[Related pathways]
* Pyruvate metabolism; Glyoxylate and dicarboxylate metabolism; Methane metabolism
